Organism: Vibrio tapetis subsp. tapetis. Proteins placed by automatic annotation (unreviewed entries).

Sub-pathway: carbamoyl phosphate from L-arginine
Step 1 of 2: arginine deiminase (EC 3.5.3.6). Genes: arcA (VTAP4600_A3654, A0A2N8ZI86), arcA (VTAP4600_B0872, A0A2N8ZKP9)
  L-arginine + H2O = L-citrulline + NH4(+) [RHEA:19597]

Pathway: L-arginine degradation via ADI pathway (amino-acid degradation) in Vibrio tapetis subsp. tapetis.
